D-gluconate degradation in Nyctiprogne leucopyga

Class: Carbohydrate acid metabolism. Proteins placed by automatic annotation (unreviewed entries).

Member: gluconokinase (EC 2.7.1.12). Genes: Idnk (NYCLEU_R13826, A0A7L4C7E7)
  D-gluconate + ATP = 6-phospho-D-gluconate + ADP + H(+) [RHEA:19433]
